Organism: Pyrus bretschneideri
Source: PlantRegMap
Method: promoter motif matches that lie in conserved elements or pass the FunTFBS conservation filter

Targets with a functional binding site (FunTFBS) (22):
Pbr003514.2, Pbr008234.1, Pbr008511.1, Pbr008900.1, Pbr009574.1, Pbr011079.1, Pbr012460.1, Pbr012732.1, Pbr013250.1, Pbr016049.2, Pbr017373.1, Pbr017677.1, Pbr023836.1, Pbr025176.1, Pbr025827.1, Pbr028191.1, Pbr030638.1, Pbr032531.1, Pbr033132.1, Pbr035716.1, Pbr040083.1, Pbr042788.1

Targets with a motif in a conserved element (53):
Pbr000226.1, Pbr000280.1, Pbr001039.1, Pbr001067.1, Pbr002726.1, Pbr003178.1, Pbr003809.1, Pbr003855.1, Pbr003860.1, Pbr004849.1, Pbr004924.1, Pbr005010.1, Pbr005052.1, Pbr005947.1, Pbr006142.1, Pbr006264.1, Pbr006609.1, Pbr006954.1, Pbr007582.1, Pbr008894.1, Pbr009591.1, Pbr011145.1, Pbr011524.1, Pbr012188.1, Pbr012950.1,
Pbr013926.2, Pbr013965.1, Pbr014065.1, Pbr014576.1, Pbr015293.1, Pbr016318.1, Pbr016964.1, Pbr017508.1, Pbr018226.1, Pbr018758.1, Pbr019639.1, Pbr019931.1, Pbr020130.1, Pbr021974.1, Pbr022871.1, Pbr022893.1, Pbr025484.1, Pbr033378.1, Pbr034745.1, Pbr036042.1, Pbr036391.1, Pbr037295.1, Pbr037346.1, Pbr037616.1, Pbr037755.1,
Pbr038422.1, Pbr040255.1, Pbr042388.1

Regulon: Pbr016723.1 targets
